Target: Homer1
Organism: Mus musculus (translated from human by orthology)
Identifier: Q9Z2Y3
Protein name: Homer protein homolog 1

Regulation collected from pathway and interaction resources:
Foxp3 (Forkhead box protein P3) regulates transcription of Homer1 [HTRIdb; PMID 20554955]
Phosphorylation at Ser117 by Camk2a [PhosphoSite]
Binding partners, no direction known: Abi3 [HPRD, HuRI, IntAct, SPIKE; PMID 16189514, 32296183]; Cenpq [HINT, HuRI, IntAct; PMID 33961781, 32296183]; Homer3 [HINT, HPRD, HuRI, IntAct, SPIKE; PMID 33961781, 35271311, 9808458, 25416956, 32296183, 16189514]; Nup54 [HINT, HuRI, IntAct; PMID 33961781, 32296183]; Ryr1 [BioGRID, HINT, HPRD; PMID 12810060, 12223488, 14660561]; Sarg [HPRD, HuRI, IntAct, SPIKE; PMID 16189514, 19447967, 25416956, 32296183, 17145710]; Traf5 [HINT, HuRI, IntAct; PMID 33961781, 32296183]; Trpc1 [HPRD, TRIP; PMID 14505576, 16905188, 22506990]